Organism: Roseovarius halotolerans. Proteins placed by automatic annotation (unreviewed entries).

Sub-pathway: pyridoxal 5'-phosphate from pyridoxine 5'-phosphate
Step 1 of 1: pyridoxal 5'-phosphate synthase (EC 1.4.3.5). Genes: pdxH (ROH8110_02235, A0A1X6Z8E1)
  pyridoxine 5'-phosphate + O2 = pyridoxal 5'-phosphate + H2O2 [RHEA:15149]
  pyridoxamine 5'-phosphate + O2 + H2O = pyridoxal 5'-phosphate + H2O2 + NH4(+) [RHEA:15817]

Pathway: pyridoxal 5'-phosphate salvage (cofactor metabolism) in Roseovarius halotolerans.
